EMBL GEMs Streptomyces acidiscabies 84 104: Exchange and demand reactions
Organism: Streptomyces acidiscabies 84 104
231 reactions.

Boundary reactions, extracellular space, both ways: D-Glucose; H2O; 2',3'-Cyclic AMP; 2',3'-Cyclic CMP; 2',3'-Cyclic GMP; 2',3'-Cyclic UMP; 2-Dehydro-D-gluconate; H+; 2 Hydroxymethyl phenol; 2-Phosphoglycolate; L-Leucine; 3'-AMP; 3'-cmp; 3'-GMP; 3 Hydroxyphenylacetic acid; 3'-UMP; 4-Hydroxybenzaldehyde; 4-Hydroxybenzoate; Chloride; 5-Dehydro-D-gluconate; Dextrin; Starch; L-Arabinose; Alpha-L-Arabinan (3 subunits); L Arabinitol; 4-Aminobutanoate; Acetaldehyde; N-Acetyl-D-glucosamine; Acetate; Choline; Phosphate; Acetyl-cystine-bimane; Adenosine; Inosine; Ammonium; Adenine; 2-Oxoglutarate; L-Malate; D-Alanyl-D-alanine; L-Asparagine; D-Alanine; L-Glutamine; Glycine; L-Serine; L-Threonine; L-Arginine; Allantoin; AMP; Cys-Gly; Maltose; D Arabinose; Fe3+; Arbutin; L-Lysine; Ornithine; L-Aspartate; Arsenite; Arsenate; Potassium; L-Proline; Beta-Alanine; Cellobiose; Methanol; Alpha Methyl D glucoside; Beta Methylglucoside; Bimane; R R 2 3 Butanediol; Butanol; Butanesulfonate; Butanesulfonate; Butyrate (n-C4:0); Benzyl alcohol; Benzoate; Calcium; Cellulose (n=4 repeating units); Choline sulfate; Citrate; Magnesium; Mn2+; Co2+; Zinc; Succinate; Formate; Oxalate; CMP; CO2; L-Carnitine; Cytosine; Cu2+; Cu+; O2; L-Glutamate; Diacetyl; Deoxyadenosine; DAMP; Decanoate (n-C10:0); DCMP; Deoxycytidine; 2-Dehydro-3-deoxy-D-gluconate; DGMP; Deoxyguanosine; D-Lactate; Deoxyribose; D-Serine; DTMP; Celluose (n=500 repeating units, beta-1,4 glc); D-Galacturonate; Ethanolamine; Ethanesulfonate; Ethanesulfonate; Ethanol; H2; Fe2+; Enterochelin; D-Fructose; Fumarate; Sn-Glycero-3-phosphoethanolamine; D-Galactose; D-Galactonate; Galactitol; D-Glucosamine; Reduced glutathione; D-Gluconate; D Gluconate; D-Glucarate; D-Glucuronate; Beta-1,3/1,4-glucan (Barley, n=1500, Glc beta1->3,4 Glc); Beta-1,3/1,4-glucan (Barley, n=6, Glc beta1->3,4 Glc); Beta-1,3/1,4-glucan (Barley, n=4, Glc beta1->3,4 Glc); Glycerol 3-phosphate; D-Glyceraldehyde; Glycine betaine; Glycerol 2-phosphate; Glycolate; Glycerol; GMP; Guanosine; Guanine; Hydrogen sulfide; 3-hydroxycinnamic acid; Protoheme; Hexanesulfonate; L-Histidine; 4-Hydroxyphenylacetate; 3-(3-hydroxy-phenyl)propionate; Hydroquinone; Hypoxanthine; Taurine; Isocitrate; L-Idonate.
Boundary reactions, extracellular space, both ways: L-Isoleucine; IMP; Myo-Inositol; Isethionic acid; Isethionate; Alpha L Arabinan; Lactose; L-Lactate; Laminaribiose; Laminarin (n=30 repeat units, beta -1,3 glc); Maltoheptaose; Mannotetraose; Two linked disacharide pentapeptide murein units (uncrosslinked, middle of chain); Two disacharide linked murein units, pentapeptide crosslinked tetrapeptide (A2pm->D-ala) (middle of chain); Two disacharide linked murein units, pentapeptide corsslinked tripeptide (A2pm->A2pm) (middle of chain); Three linked disacharide pentapeptide murein units (uncrosslinked, middle of chain); Three disacharide linked murein units (pentapeptide crosslinked tetrapeptide (A2pm->D-ala) tetrapeptide corsslinked tetrapeptide (A2pm->D-ala)) (middle of chain); Two disacharide linked murein units, tetrapeptide corsslinked tetrapeptide (A2pm->D-ala) (middle of chain); Three disacharide linked murein units (tetrapeptide crosslinked tetrapeptide (A2pm->D-ala) & tetrapeptide corsslinked tetrapeptide (A2pm->D-ala)) (middle of chain); Two linked disacharide pentapeptide and tetrapeptide murein units (uncrosslinked, middle of chain); Two linked disacharide tetrapeptide murein units (uncrosslinked, middle of chain); Two linked disacharide tetrapeptide and tripeptide murein units (uncrosslinked, middle of chain); Two linked disacharide pentapeptide and tripeptide murein units (uncrosslinked, middle of chain); Melibiose; L-Methionine; Undecaprenyl-diphospho-N-acetylmuramoyl-(N-acetylglucosamine)-L-ala-D-glu-meso-2,6-diaminopimeloyl-D-ala-D-ala; Undecaprenyl diphosphate; Methanesulfonate; NMN; Nitrite; UMP; N Ribosylnicotinamide C11H15N2O5; Nitrate; Nitric oxide; Oxaloacetate; Undecaprenyl diphosphate galactose-rhamnose-mannose-abequose-acetyl; Octanoate (n-C8:0); Orotate; Phenylacetic acid; Phthiocerol dimycocerosate A (Mtb); (R)-Pantothenate; Propionate (n-C3:0); Phenylpropanoate; L-Prolinylglycine; Putrescine; Pyruvate; Sulfate; Urate; L-Valine; Raffinose; Spermidine; Urea; D-Ribose; L-Rhamnose; Salmochelin-S4; Salicin; D-Sorbitol; Shikimate; Sulfur; Sucrose; Sulfoacetate; Sulfoacetate; D-tartrate; Toluene; Trehalose; Thiosulfate; Uracil; Vanillin; Xanthine; Xanthosine 5'-phosphate; Xanthosine; Xylan (12 backbone units, 3 glcur side chain); Xylan (4 backbone units, 1 glcur side chain); Xylan (8 backbone units, 2 glcur side chain); Xylotriose; D-Xylose; Xylobiose.
Boundary reactions, cytosol, leaves the system: 2-Octaprenyl-6-hydroxyphenol; 4-Hydroxy-benzyl alcohol; 5'-deoxyribose; Siroheme.